Organism: Puia dinghuensis. Proteins placed by automatic annotation (unreviewed entries).

Other members. Genes: GCM10011511_11160 (A0A8J2UA36)

Pathway: purine nucleoside salvage (purine metabolism) in Puia dinghuensis.
